Pathway: Arginine biosynthesis - Borrelia puertoricensis
KEGG pathway bpur00220
Organism: Borrelia puertoricensis (Prokaryotes > Bacteria > Spirochaetota > Borrelia)
Derived from the reference map by orthology, which does not show that the pathway is active here.
Class: Metabolism > Amino acid metabolism

## Reactions
* Carbamoyl phosphate => L-Citrulline. Carbamoyl phosphate + L-Ornithine <=> Orthophosphate + L-Citrulline (R01398, EC 2.1.3.3). Catalysed by ornithine carbamoyltransferase: argF (bpuSUM_000856).
* Ammonia <=> Carbamoyl phosphate. ATP + Ammonia + HCO3- <=> ADP + Carbamoyl phosphate + H2O (R00150, EC 2.7.2.2). Catalysed by carbamate kinase: arcC (bpuSUM_000858).
* L-Arginine <=> L-Citrulline. L-Arginine + H2O <=> L-Citrulline + Ammonia (R00552, EC 3.5.3.6). Catalysed by arginine deiminase: arcA (bpuSUM_000855).
